Pathway: Cysteine and methionine metabolism - Agrobacterium pusense CFBP5875
KEGG pathway rpus00270
Organism: Agrobacterium pusense CFBP5875 (Prokaryotes > Bacteria > Alphaproteobacteria > Agrobacterium)
The steps and any description are KEGG's general ones. This genome's genes are matched to them by orthology.
Class: Metabolism > Amino acid metabolism

Cysteine and methionine are sulfur-containing amino acids. Cysteine is synthesized from serine through different pathways in different organism groups. In bacteria and plants, cysteine is converted from serine (via acetylserine) by transfer of hydrogen sulfide. In animals, methionine-derived homocysteine is used as sulfur source and its condensation product with serine (cystathionine) is converted to cysteine. Cysteine is metabolized to pyruvate in multiple routes. Methionine is an essential amino acid, which animals cannot synthesize. In bacteria and plants, methionine is synthesized from aspartate. S-Adenosylmethionine (SAM), synthesized from methionine and ATP, is a methyl group donor in many important transfer reactions including DNA methylation for regulation of gene expression. SAM may also be used to regenerate methionine in the methionine salvage pathway.

Cysteine biosynthesis, serine => cysteine (module M00021, complete in this genome):
Step 1: L-Serine <=> O-Acetyl-L-serine. L-Serine + Acetyl-CoA <=> O-Acetyl-L-serine + CoA (R00586, EC 2.3.1.30). Catalysed by serine O-acetyltransferase: cysE (CFBP5875_06495).
Step 2: O-Acetyl-L-serine + Hydrogen sulfide => L-Cysteine. O-Acetyl-L-serine + Hydrogen sulfide <=> L-Cysteine + Acetate (R00897, EC 2.5.1.47). Catalysed by cysteine synthase: CFBP5875_05000, cysK (CFBP5875_14110), CFBP5875_15680.

Methionine biosynthesis, aspartate => homoserine => methionine (module M00017, partly present):
Step 1: L-Aspartate => 4-Phospho-L-aspartate. ATP + L-Aspartate <=> ADP + 4-Phospho-L-aspartate (R00480, EC 2.7.2.4). Catalysed by aspartate kinase: CFBP5875_20360.
Step 2: 4-Phospho-L-aspartate => L-Aspartate 4-semialdehyde. L-Aspartate 4-semialdehyde + Orthophosphate + NADP+ <=> 4-Phospho-L-aspartate + NADPH + H+ (R02291, EC 1.2.1.11). Catalysed by aspartate-semialdehyde dehydrogenase: CFBP5875_10845.
Step 3: L-Aspartate 4-semialdehyde <=> L-Homoserine. L-Homoserine + NAD+ <=> L-Aspartate 4-semialdehyde + NADH + H+ (R01773, EC 1.1.1.3). Catalysed by homoserine dehydrogenase: CFBP5875_06560. Alternatively: L-Homoserine + NADP+ <=> L-Aspartate 4-semialdehyde + NADPH + H+ (R01775, EC 1.1.1.3). Catalysed by homoserine dehydrogenase: CFBP5875_06560.
Step 4: L-Homoserine <=> O-Succinyl-L-homoserine. Succinyl-CoA + L-Homoserine <=> CoA + O-Succinyl-L-homoserine (R01777, EC 2.3.1.46). Catalysed by homoserine O-succinyltransferase/O-acetyltransferase: CFBP5875_12015.
Step 5: O-Succinyl-L-homoserine => L-Cystathionine. Reaction R03260. No gene is listed for this step.
Step 6: From the product of step 3: L-Homoserine => O-Phospho-L-homoserine. Reaction R01771. No gene is listed for this step.
Step 7: O-Phospho-L-homoserine => L-Cystathionine. Reaction R13363. No gene is listed for this step.
Step 8: L-Cystathionine => L-Homocysteine. L-Cystathionine + H2O <=> L-Homocysteine + Ammonia + Pyruvate (R01286, EC 4.4.1.13). Catalysed by cysteine-S-conjugate beta-lyase: CFBP5875_06515.
Step 9: L-Homocysteine => L-Methionine. 5-Methyltetrahydrofolate + L-Homocysteine <=> Tetrahydrofolate + L-Methionine (R00946, EC 2.1.1.13). Catalysed by 5-methyltetrahydrofolate--homocysteine methyltransferase: metH (CFBP5875_09170).

Methionine degradation (module M00035, partly present):
Step 1: L-Methionine => S-Adenosyl-L-methionine. Orthophosphate + Diphosphate + S-Adenosyl-L-methionine <=> ATP + L-Methionine + H2O (R00177, EC 2.5.1.6). Catalysed by S-adenosylmethionine synthetase: CFBP5875_00190.
Step 2: S-Adenosyl-L-methionine => S-Adenosyl-L-homocysteine. S-Adenosyl-L-methionine + DNA cytosine <=> S-Adenosyl-L-homocysteine + 5-Methylcytosine in DNA (R04858, EC 2.1.1.37). Catalysed by DNA (cytosine-5)-methyltransferase 1: CFBP5875_01305, dcm (CFBP5875_04560).
Step 3: S-Adenosyl-L-homocysteine => L-Homocysteine. S-Adenosyl-L-homocysteine + H2O <=> Adenosine + L-Homocysteine (R00192, EC 3.13.2.1). Catalysed by adenosylhomocysteinase: CFBP5875_12735.
Step 4: L-Serine + L-Homocysteine => L-Cystathionine. Reaction R01290. No gene is listed for this step.

Further reactions:
- 5'-Methylthioadenosine => 5-Methylthio-D-ribose. 5'-Methylthioadenosine + H2O <=> Adenine + 5-Methylthio-D-ribose (R01401, EC 3.2.2.9). Catalysed by adenosylhomocysteine nucleosidase: CFBP5875_13955.
- 5'-Methylthioadenosine => S-Methyl-5-thio-D-ribose 1-phosphate. 5'-Methylthioadenosine + Orthophosphate <=> Adenine + S-Methyl-5-thio-D-ribose 1-phosphate (R01402, EC 2.4.2.28). Catalysed by purine-nucleoside/S-methyl-5'-thioadenosine phosphorylase / adenosine deaminase: pgeF (CFBP5875_09465).
- S-Adenosyl-L-homocysteine => S-Ribosyl-L-homocysteine. S-Adenosyl-L-homocysteine + H2O <=> S-Ribosyl-L-homocysteine + Adenine (R00194, EC 3.2.2.9). Catalysed by adenosylhomocysteine nucleosidase: CFBP5875_13955.
- L-Methionine => Methanethiol. L-Methionine + H2O <=> Methanethiol + Ammonia + 2-Oxobutanoate (R00654, EC 4.4.1.11). Catalysed by methionine-gamma-lyase: CFBP5875_17670.
- Methanethiol => L-Methionine. O-Acetyl-L-homoserine + Methanethiol <=> L-Methionine + Acetate (R00651, EC 2.5.1.49). Catalysed by O-acetylhomoserine (thiol)-lyase: CFBP5875_05165.
- L-Homoserine => O-Acetyl-L-homoserine. Acetyl-CoA + L-Homoserine <=> CoA + O-Acetyl-L-homoserine (R01776, EC 2.3.1.31). Catalysed by homoserine O-succinyltransferase/O-acetyltransferase: CFBP5875_12015.
- O-Acetyl-L-homoserine => L-Homocysteine. O-Acetyl-L-homoserine + Hydrogen sulfide <=> L-Homocysteine + Acetate (R01287, EC 2.5.1.49). Catalysed by O-acetylhomoserine (thiol)-lyase: CFBP5875_05165.
- O-Acetyl-L-homoserine => L-Homocysteine. O-Acetyl-L-homoserine + Thiosulfate + Thioredoxin + H+ <=> L-Homocysteine + Sulfite + Thioredoxin disulfide + Acetate (R02026). Catalysed by O-acetylhomoserine (thiol)-lyase: CFBP5875_05165.
- 2-Oxobutanoate <=> (S)-2-Aminobutanoate. (S)-2-Aminobutanoate + 2-Oxoglutarate <=> 2-Oxobutanoate + L-Glutamate (R10991, EC 2.6.1.42). Catalysed by branched-chain amino acid aminotransferase: CFBP5875_02925.
- (S)-2-Aminobutanoate => gamma-L-Glutamyl-L-2-aminobutyrate. ATP + L-Glutamate + (S)-2-Aminobutanoate <=> ADP + Orthophosphate + gamma-L-Glutamyl-L-2-aminobutyrate (R10993, EC 6.3.2.2). Catalysed by glutamate---cysteine ligase: CFBP5875_01780.
- O-Succinyl-L-homoserine => L-Homocysteine. O-Succinyl-L-homoserine + Hydrogen sulfide <=> L-Homocysteine + Succinate (R01288, EC 2.5.1.-). Catalysed by O-succinylhomoserine sulfhydrylase: CFBP5875_00570.
- L-Cysteine <=> Pyruvate. L-Cysteine + H2O <=> Hydrogen sulfide + Pyruvate + Ammonia (R00782, EC 4.4.1.13). Catalysed by cysteine-S-conjugate beta-lyase: CFBP5875_06515.
- 3-Sulfino-L-alanine <=> L-Alanine + Sulfur dioxide (R00863, EC 4.1.1.12). Catalysed by aspartate 4-decarboxylase: CFBP5875_17910.
- 3-Sulfino-L-alanine => 3-Sulfinylpyruvate. 3-Sulfino-L-alanine + 2-Oxoglutarate <=> 3-Sulfinylpyruvate + L-Glutamate (R02619, EC 2.6.1.1). Catalysed by aspartate aminotransferase: CFBP5875_09380.
- Mercaptopyruvate => Pyruvate. Mercaptopyruvate + Thioredoxin <=> Hydrogen sulfide + Pyruvate + Thioredoxin disulfide (R03105, EC 2.8.1.2). Catalysed by thiosulfate/3-mercaptopyruvate sulfurtransferase: sseA (CFBP5875_04990).
- L-Cysteine <=> Mercaptopyruvate. L-Cysteine + 2-Oxoglutarate <=> Mercaptopyruvate + Glutamate (R00896, EC 2.6.1.1). Catalysed by aspartate aminotransferase: CFBP5875_09380.
- L-Cysteate <=> 3-Sulfopyruvate. L-Cysteate + 2-Oxoglutarate <=> 3-Sulfopyruvate + L-Glutamate (R02433, EC 2.6.1.1). Catalysed by aspartate aminotransferase: CFBP5875_09380.
- L-Cystine => Thiocysteine. L-Cystine + H2O <=> Pyruvate + Ammonia + Thiocysteine (R02408, EC 4.4.1.13). Catalysed by cysteine-S-conjugate beta-lyase: CFBP5875_06515.
- L-Serine => Dehydroalanine. L-Serine <=> Dehydroalanine + H2O (R00590, EC 4.3.1.17). Catalysed by L-serine dehydratase: CFBP5875_07390.
- O-Phospho-L-serine <=> 3-Phosphonooxypyruvate. O-Phospho-L-serine + 2-Oxoglutarate <=> 3-Phosphonooxypyruvate + L-Glutamate (R04173, EC 2.6.1.52). Catalysed by phosphoserine aminotransferase: CFBP5875_17135.
- 3-Phosphonooxypyruvate <=> 3-Phospho-D-glycerate. 3-Phospho-D-glycerate + NAD+ <=> 3-Phosphonooxypyruvate + NADH + H+ (R01513, EC 1.1.1.95). Catalysed by D-3-phosphoglycerate dehydrogenase / 2-oxoglutarate reductase: CFBP5875_17130, CFBP5875_18380.
- O-Phospho-L-serine => L-Cysteine. O-Phospho-L-serine + Hydrogen sulfide <=> L-Cysteine + Orthophosphate (R07274, EC 2.5.1.47). Catalysed by cysteine synthase: CFBP5875_05000, cysK, CFBP5875_15680.
- (2R)-3-Sulfolactate <=> 3-Sulfopyruvate. (2R)-3-Sulfolactate + NAD+ <=> 3-Sulfopyruvate + NADH + H+ (R07136, EC 1.1.1.37). Catalysed by malate dehydrogenase: mdh (CFBP5875_11610).
- (2R)-3-Sulfolactate <=> 3-Sulfopyruvate. (2R)-3-Sulfolactate + NADP+ <=> 3-Sulfopyruvate + NADPH + H+ (R07137, EC 1.1.1.338). Catalysed by (2R)-3-sulfolactate dehydrogenase (NADP+): CFBP5875_13395.

Compounds on the reference map, across all species:
S-Adenosyl-L-methionine; S-Adenosyl-L-homocysteine; Pyruvate; L-Alanine; L-Aspartate; Glutathione; Sulfate; L-Serine; L-Methionine; Sulfite; L-Cysteine; 2-Oxobutanoate; L-Homocysteine; 5'-Methylthioadenosine; 3-Phospho-D-glycerate; L-Homoserine; Hydrogen sulfide; Methanethiol; L-Aspartate 4-semialdehyde; L-Cystine; L-Cysteate; 3-Sulfino-L-alanine; D-Cysteine; Mercaptopyruvate; O-Acetyl-L-serine; O-Phospho-L-serine; O-Acetyl-L-homoserine; O-Succinyl-L-homoserine; S-Adenosylmethioninamine; 4-Methylthio-2-oxobutanoic acid; 1-Aminocyclopropane-1-carboxylate; L-Homocystine; Thiocysteine; Dehydroalanine; L-Cystathionine; (S)-2-Aminobutanoate; L-Methionine S-oxide; 4-Phospho-L-aspartate; 5-Methylthio-D-ribose; N-Formylmethionine; 3-Phosphonooxypyruvate; S-Inosyl-L-homocysteine; S-Ribosyl-L-homocysteine; S-Methyl-5-thio-D-ribose 1-phosphate; S-Methyl-5-thio-D-ribulose 1-phosphate; Nicotianamine; Aminoacyl-L-methionine; S-Glutathionyl-L-cysteine; 3-Sulfinylpyruvate; 3-Sulfopyruvate; 3-Mercaptolactate; S-Sulfo-L-cysteine; Ethylene; 3-(Methylthio)propanoate; Sulfur dioxide; 1-Deoxy-D-xylulose 5-phosphate; HSO3-; (S)-3-Sulfolactate; (2R)-3-Sulfolactate; 1,2-Dihydroxy-5-(methylthio)pent-1-en-3-one; 2,3-Diketo-5-methylthiopentyl-1-phosphate; 2-Hydroxy-3-keto-5-methylthiopentenyl-1-phosphate; N-Acyl-L-homoserine lactone; 5'-S-Methyl-5'-thioinosine; gamma-L-Glutamyl-L-2-aminobutyrate; Ophthalmate; S-Methyl-1-thio-D-xylulose 5-phosphate

Modules complete in this genome:
- Cysteine biosynthesis, serine => cysteine (M00021)

Related pathways:
- Glycolysis / Gluconeogenesis; Alanine, aspartate and glutamate metabolism; Glycine, serine and threonine metabolism; Valine, leucine and isoleucine biosynthesis; Taurine and hypotaurine metabolism; Glutathione metabolism; Pyruvate metabolism; Propanoate metabolism; Pantothenate and CoA biosynthesis; Terpenoid backbone biosynthesis; Sulfur metabolism
